# Bostr.20505s0068 targets

Organism: Boechera stricta
Source: PlantRegMap
Method: promoter scan with the factor's binding motif, no further support

Genes with the motif in their promoter (628):
Bostr.0568s0422 Bostr.23794s0632 Bostr.23794s0299 Bostr.10058s0044 Bostr.9638s0130 Bostr.0597s0176 Bostr.0556s0785 Bostr.26959s0006 Bostr.10040s0041 Bostr.13158s0292 Bostr.6864s0184 Bostr.27895s0136 Bostr.20505s0157 Bostr.7128s0557 Bostr.26833s0533 Bostr.3359s0127 Bostr.20129s0291 Bostr.15774s0030 Bostr.0556s0417 Bostr.15697s0308 Bostr.7128s0704 Bostr.20129s0363 Bostr.13158s0319 Bostr.17783s0002 Bostr.13158s0055
Bostr.25463s0413 Bostr.26833s0280 Bostr.2983s0174 Bostr.13671s0431 Bostr.7128s0078 Bostr.25993s0452 Bostr.7867s0192 Bostr.20129s0436 Bostr.7903s0116 Bostr.25219s0334 Bostr.12302s0081 Bostr.28794s0029 Bostr.7867s0987 Bostr.28625s0014 Bostr.0568s0403 Bostr.0556s0289 Bostr.2748s0001 Bostr.20129s0214 Bostr.7200s0094 Bostr.12659s0159 Bostr.15774s0269 Bostr.12659s0080 Bostr.1460s0070 Bostr.7200s0095 Bostr.18473s0218
Bostr.13129s0368 Bostr.22252s0193 Bostr.17584s0013 Bostr.20129s0285 Bostr.23794s0235 Bostr.15697s0446 Bostr.25993s0169 Bostr.23794s0796 Bostr.0568s0293 Bostr.25453s0001 Bostr.15697s0236 Bostr.0597s0087 Bostr.2902s0017 Bostr.13208s0056 Bostr.19424s0682 Bostr.19427s0004 Bostr.1460s0027 Bostr.7365s0024 Bostr.9017s0013 Bostr.7867s0359 Bostr.19427s0028 Bostr.10273s0237 Bostr.10689s0093 Bostr.23794s0047 Bostr.26833s0128
Bostr.22252s0284 Bostr.19424s0604 Bostr.2128s0036 Bostr.29223s0073 Bostr.25463s0343 Bostr.13158s0010 Bostr.25542s0012 Bostr.7867s1066 Bostr.6251s0134 Bostr.20129s0177 Bostr.19424s0267 Bostr.18473s0139 Bostr.12659s0247 Bostr.19424s0306 Bostr.2199s0037 Bostr.25219s0253 Bostr.9638s0004 Bostr.2902s0251 Bostr.25463s0119 Bostr.22157s0143 Bostr.2983s0132 Bostr.0556s0365 Bostr.7867s1114 Bostr.10273s0312 Bostr.5022s0144
Bostr.10040s0042 Bostr.26833s0439 Bostr.28625s0036 Bostr.20910s0013 Bostr.2983s0048 Bostr.20129s0249 Bostr.7867s1445 Bostr.25570s0006 Bostr.18473s0354 Bostr.2128s0020 Bostr.7867s1146 Bostr.7339s0001 Bostr.10273s0181 Bostr.25463s0032 Bostr.22252s0194 Bostr.0568s0510 Bostr.4825s0024 Bostr.26833s0244 Bostr.0556s0430 Bostr.13671s0017 Bostr.19427s0061 Bostr.22252s0002 Bostr.25993s0530 Bostr.29044s0071 Bostr.12659s0088
Bostr.26527s0079 Bostr.26675s0128 Bostr.24281s0001 Bostr.7128s0414 Bostr.10064s0010 Bostr.2570s0304 Bostr.0697s0055 Bostr.20558s0001 Bostr.15774s0059 Bostr.10273s0150 Bostr.0556s0658 Bostr.7128s0410 Bostr.6128s0002 Bostr.0556s0607 Bostr.23151s0003 Bostr.27991s0161 Bostr.28625s0297 Bostr.3148s0246 Bostr.26833s0084 Bostr.10689s0108 Bostr.25542s0201 Bostr.2902s0123 Bostr.25542s0026 Bostr.29223s0104 Bostr.19424s0624
Bostr.26959s0262 Bostr.12659s0183 Bostr.5022s0099 Bostr.6864s0106 Bostr.20129s0178 Bostr.19424s0758 Bostr.19424s0778 Bostr.20055s0007 Bostr.25463s0356 Bostr.7200s0033 Bostr.0697s0143 Bostr.11793s0019 Bostr.26833s0385 Bostr.10040s0345 Bostr.7128s0208 Bostr.30057s0029 Bostr.20129s0498 Bostr.13129s0219 Bostr.28625s0187 Bostr.7903s0094 Bostr.19424s0581 Bostr.0556s0044 Bostr.7128s0069 Bostr.26527s0320 Bostr.13129s0432
Bostr.7867s1301 Bostr.7903s0034 Bostr.20129s0095 Bostr.25542s0144 Bostr.29044s0093 Bostr.7867s0798 Bostr.12659s0281 Bostr.28625s0191 Bostr.0597s0135 Bostr.25993s0006 Bostr.3640s0170 Bostr.5325s0051 Bostr.26675s0203 Bostr.19424s0279 Bostr.5022s0085 Bostr.10273s0038 Bostr.5325s0017 Bostr.20910s0012 Bostr.19046s0104 Bostr.12302s0004 Bostr.14547s0007 Bostr.26833s0074 Bostr.13671s0043 Bostr.29827s0265 Bostr.26527s0368
Bostr.20129s0264 Bostr.19424s0379 Bostr.7867s0233 Bostr.0124s0174 Bostr.8819s0161 Bostr.6251s0153 Bostr.22157s0119 Bostr.17208s0001 Bostr.29223s0003 Bostr.1774s0036 Bostr.26833s0360 Bostr.25219s0209 Bostr.2128s0025 Bostr.20903s0166 Bostr.13158s0304 Bostr.10273s0143 Bostr.23794s0383 Bostr.7903s0087 Bostr.23794s0407 Bostr.13175s0087 Bostr.13129s0475 Bostr.28625s0120 Bostr.10040s0201 Bostr.26959s0437 Bostr.15697s0442
Bostr.18351s0436 Bostr.3148s0274 Bostr.19046s0027 Bostr.18473s0056 Bostr.26527s0283 Bostr.22157s0180 Bostr.7128s0201 Bostr.5643s0001 Bostr.10273s0278 Bostr.25219s0348 Bostr.13158s0344 Bostr.29808s0003 Bostr.10689s0066 Bostr.25463s0262 Bostr.23794s0701 Bostr.20129s0075 Bostr.3148s0080 Bostr.3288s0123 Bostr.28794s0006 Bostr.0697s0016 Bostr.28243s0012 Bostr.0556s0744 Bostr.18473s0255 Bostr.10040s0346 Bostr.2570s0102
Bostr.25993s0427 Bostr.3148s0264 Bostr.1040s0023 Bostr.11793s0101 Bostr.7200s0109 Bostr.7200s0058 Bostr.13158s0320 Bostr.25542s0121 Bostr.24513s0028 Bostr.15697s0067 Bostr.0568s0057 Bostr.13158s0211 Bostr.19424s0110 Bostr.7867s0364 Bostr.7365s0054 Bostr.3148s0200 Bostr.26833s0760 Bostr.13158s0300 Bostr.26675s0240 Bostr.26833s0243 Bostr.26833s0549 Bostr.15697s0031 Bostr.7867s1275 Bostr.23794s0301 Bostr.3877s0037
Bostr.19424s0528 Bostr.12659s0016 Bostr.26833s0693 Bostr.13158s0037 Bostr.19424s0772 Bostr.26527s0420 Bostr.7867s1498 Bostr.7867s0299 Bostr.15654s0085 Bostr.10273s0151 Bostr.2983s0160 Bostr.7867s0985 Bostr.0568s0157 Bostr.19427s0025 Bostr.26527s0282 Bostr.10199s0047 Bostr.9345s0070 Bostr.7128s0543 Bostr.10273s0250 Bostr.6864s0123 Bostr.19046s0026 Bostr.2570s0005 Bostr.7867s0684 Bostr.25542s0011 Bostr.28625s0155
Bostr.23794s0854 Bostr.10273s0379 Bostr.18351s0223 Bostr.0597s0181 Bostr.22252s0106 Bostr.13404s0035 Bostr.0697s0124 Bostr.25494s0019 Bostr.26527s0319 Bostr.3640s0136 Bostr.13671s0257 Bostr.28625s0190 Bostr.26833s0665 Bostr.29044s0001 Bostr.15774s0236 Bostr.12659s0130 Bostr.2392s0064 Bostr.9758s0001 Bostr.18473s0011 Bostr.8819s0011 Bostr.20129s0364 Bostr.7128s0150 Bostr.10689s0067 Bostr.2392s0014 Bostr.19424s0288
Bostr.28625s0141 Bostr.7867s0715 Bostr.22157s0113 Bostr.26959s0399 Bostr.10040s0131 Bostr.26527s0174 Bostr.29223s0152 Bostr.7128s0628 Bostr.2570s0284 Bostr.20129s0271 Bostr.2902s0356 Bostr.13671s0073 Bostr.26675s0221 Bostr.13158s0070 Bostr.29246s0040 Bostr.29827s0121 Bostr.13158s0252 Bostr.0556s0577 Bostr.0597s0122 Bostr.25463s0288 Bostr.23794s0389 Bostr.24513s0020 Bostr.13129s0450 Bostr.20903s0113 Bostr.25463s0338
Bostr.26833s0580 Bostr.26675s0288 Bostr.8169s0038 Bostr.26527s0404 Bostr.19424s0198 Bostr.3640s0166 Bostr.0597s0178 Bostr.0124s0178 Bostr.13671s0277 Bostr.7867s0492 Bostr.2021s0006 Bostr.18351s0291 Bostr.2128s0134 Bostr.7903s0080 Bostr.12302s0041 Bostr.20903s0101 Bostr.6864s0109 Bostr.25219s0368 Bostr.0556s0771 Bostr.26675s0110 Bostr.10040s0060 Bostr.13671s0105 Bostr.19424s0387 Bostr.13129s0081 Bostr.0568s0334
Bostr.2128s0076 Bostr.10273s0236 Bostr.15774s0092 Bostr.25463s0181 Bostr.2128s0087 Bostr.15774s0227 Bostr.7128s0431 Bostr.20129s0293 Bostr.11793s0021 Bostr.7867s1193 Bostr.13158s0021 Bostr.22252s0031 Bostr.25542s0147 Bostr.22252s0063 Bostr.13129s0340 Bostr.13158s0296 Bostr.16335s0044 Bostr.26959s0140 Bostr.26833s0195 Bostr.6864s0144 Bostr.23794s0365 Bostr.3751s0020 Bostr.10058s0027 Bostr.20505s0094 Bostr.5022s0003
Bostr.12302s0132 Bostr.2902s0333 Bostr.7903s0176 Bostr.22252s0198 Bostr.2902s0110 Bostr.26326s0061 Bostr.6758s0075 Bostr.27991s0044 Bostr.7903s0089 Bostr.17775s0015 Bostr.26959s0255 Bostr.26675s0042 Bostr.27991s0026 Bostr.27895s0008 Bostr.26527s0391 Bostr.2128s0039 Bostr.7200s0142 Bostr.0597s0038 Bostr.19424s0693 Bostr.7867s0505 Bostr.7867s0876 Bostr.10273s0212 Bostr.20129s0225 Bostr.7867s0439 Bostr.13671s0280
Bostr.2902s0386 Bostr.29268s0009 Bostr.13158s0164 Bostr.26527s0324 Bostr.25542s0133 Bostr.13839s0002 Bostr.1040s0016 Bostr.26833s0763 Bostr.7365s0023 Bostr.25219s0024 Bostr.19424s0371 Bostr.3053s0005 Bostr.25463s0360 Bostr.26959s0253 Bostr.24340s0011 Bostr.26833s0892 Bostr.29827s0196 Bostr.20129s0081 Bostr.22252s0216 Bostr.20129s0094 Bostr.7128s0550 Bostr.20903s0167 Bostr.10040s0141 Bostr.20903s0178 Bostr.20505s0052
Bostr.29827s0212 Bostr.13158s0253 Bostr.19424s1125 Bostr.11568s0028 Bostr.19424s0300 Bostr.30275s0437 Bostr.2902s0218 Bostr.0124s0173 Bostr.17783s0001 Bostr.12659s0288 Bostr.23794s0236 Bostr.2983s0044 Bostr.22157s0122 Bostr.0568s0160 Bostr.27895s0099 Bostr.23794s0258 Bostr.7128s0474 Bostr.13671s0398 Bostr.3148s0122 Bostr.15697s0061 Bostr.2902s0254 Bostr.7128s0513 Bostr.18473s0322 Bostr.19424s1128 Bostr.20129s0351
Bostr.23794s0776 Bostr.26959s0339 Bostr.27991s0054 Bostr.26527s0011 Bostr.26675s0271 Bostr.9345s0033 Bostr.13671s0344 Bostr.25993s0050 Bostr.27895s0095 Bostr.7903s0099 Bostr.26675s0264 Bostr.22252s0136 Bostr.15697s0143 Bostr.23794s0364 Bostr.5022s0136 Bostr.6251s0051 Bostr.10273s0030 Bostr.13671s0396 Bostr.12659s0295 Bostr.18214s0001 Bostr.23794s0573 Bostr.13129s0423 Bostr.25542s0050 Bostr.28625s0164 Bostr.19424s0388
Bostr.18473s0175 Bostr.8705s0009 Bostr.29505s0032 Bostr.25219s0249 Bostr.7903s0019 Bostr.25993s0329 Bostr.1460s0069 Bostr.13671s0199 Bostr.0568s0314 Bostr.19424s0771 Bostr.12302s0097 Bostr.20129s0128 Bostr.18473s0301 Bostr.0556s0561 Bostr.10273s0334 Bostr.18351s0109 Bostr.3148s0245 Bostr.13083s0004 Bostr.13671s0072 Bostr.27895s0088 Bostr.25219s0063 Bostr.8169s0043 Bostr.10273s0444 Bostr.23794s0737 Bostr.23794s0558
Bostr.23794s0419 Bostr.6864s0107 Bostr.0597s0175 Bostr.8169s0027 Bostr.7867s1315 Bostr.18473s0342 Bostr.0124s0153 Bostr.22252s0332 Bostr.19424s1138 Bostr.30275s0379 Bostr.25463s0228 Bostr.2021s0005 Bostr.14881s0009 Bostr.13671s0197 Bostr.10273s0486 Bostr.19424s0008 Bostr.27895s0154 Bostr.7128s0065 Bostr.2902s0223 Bostr.0568s0015 Bostr.3751s0007 Bostr.25993s0520 Bostr.7199s0005 Bostr.20903s0114 Bostr.25463s0200
Bostr.30057s0073 Bostr.29827s0180 Bostr.13671s0255 Bostr.26675s0405 Bostr.25463s0315 Bostr.25993s0380 Bostr.25542s0239 Bostr.25993s0020 Bostr.3751s0021 Bostr.23794s0853 Bostr.5325s0087 Bostr.20903s0156 Bostr.26527s0464 Bostr.26675s0155 Bostr.10064s0039 Bostr.25463s0361 Bostr.2902s0268 Bostr.3288s0101 Bostr.20505s0105 Bostr.28625s0051 Bostr.0697s0110 Bostr.2570s0103 Bostr.13158s0271 Bostr.20903s0048 Bostr.29246s0024
Bostr.23794s0003 Bostr.7867s0942 Bostr.2978s0002 Bostr.24513s0174 Bostr.26833s0562 Bostr.26675s0089 Bostr.15774s0329 Bostr.0568s0072 Bostr.0556s0013 Bostr.2618s0062 Bostr.22252s0285 Bostr.12302s0138 Bostr.1460s0091 Bostr.15774s0058 Bostr.26527s0280 Bostr.10273s0015 Bostr.26833s0954 Bostr.25993s0149 Bostr.19424s1109 Bostr.9638s0129 Bostr.13158s0242 Bostr.23794s0477 Bostr.25993s0421 Bostr.23794s0011 Bostr.10040s0223
Bostr.13404s0055 Bostr.6251s0032 Bostr.10040s0208 Bostr.7867s1582 Bostr.7128s0590 Bostr.14881s0012 Bostr.7128s0077 Bostr.19424s0745 Bostr.0568s0097 Bostr.13158s0333 Bostr.7867s1554 Bostr.0556s0449 Bostr.13129s0051 Bostr.1724s0001 Bostr.19424s0973 Bostr.19412s0006 Bostr.13208s0057 Bostr.19424s0689 Bostr.0556s0726 Bostr.19424s0662 Bostr.26527s0015 Bostr.12659s0237 Bostr.26833s0213 Bostr.29827s0042 Bostr.2570s0309
Bostr.7128s0266 Bostr.7128s0241 Bostr.4825s0017
